# RNA degradation - Clostridium cellulosi
KEGG pathway ccel03018
Organism: Clostridium cellulosi (Prokaryotes > Bacteria > Clostridia > unclassified Oscillospiraceae)
Genes are placed on KEGG's reference pathway by orthology. The organism may not use every step.
Class: Genetic Information Processing > Folding, sorting and degradation

[Genes]
  eno (CCDG5_1220): Enolase [K01689; EC 4.2.1.11]
  pnp (CCDG5_1958): Polyribonucleotide nucleotidyltransferase [K00962; EC 2.7.7.8]
  CCDG5_0702: ribonuclease R [K12573; EC 3.1.13.1]
  rny (CCDG5_0499): Ribonuclease Y [K18682; EC 3.1.-.-]
  rnjA (CCDG5_0691): Ribonuclease J 1 [K12574; EC 3.1.-.-]
  pfkA (CCDG5_0972): 6-phosphofructokinase [K00850; EC 2.7.1.11]
  dnaK (CCDG5_1635): Chaperone protein DnaK [K04043]
  groL1 (CCDG5_0457): 60 kDa chaperonin [K04077; EC 5.6.1.7]
  groL3 (CCDG5_0908): 60 kDa chaperonin [K04077; EC 5.6.1.7]
  CCDG5_1594: hypothetical protein [K03666]
